phosphatidylcholine biosynthesis IV

Organism: Oryza meridionalis
Source: OmeridionalisCyc enzyme list, placed on PMN pathways by enzyme name (computationally predicted pathway/genome database)

Identifier: PWY4FS-4
Pathway class: Phosphatidylcholine Biosynthesis
Evidence in the reference record: experimental
References: PMID 7998981, 16666464, 16666397

Summary (from the reference record of this pathway):
Phosphatidylcholine is one of the major constituents of membrane phospholipids (see superpathway of phospholipid biosynthesis II (plants)). The phosphatidylcholine biosynthetic pathways vary among different organisms. There are at least four alternative routes have been reported in plants. Two additional routes were reported in animals[PMID 438165] and bacteria[PMID 10858449]. 1) The Kennedy pathway (phosphatidylcholine biosynthesis I) depends on choline kinase and on the availability of choline. 2) The second pathway (phosphatidylcholine biosynthesis II) depends on three consecutive N-methylation steps that are carried out on phospho-bases, phosphoethanolamine, phospho-N-methylethanolamine, and phospho-N-dimethylethanolamine. 3) The third pathway (phosphatidylcholine biosynthesis IV) depends on an initial N-methylation with phospho-base phosphoethanolamine, and followed by two downstream N-methylations on phosphatidyl-bases, phosphatidyl-N-methylethanolamine and phosphatidyl-N-dimethylethanolamine. In plants, phosphatidyl-N-methylethanolamine is believed to be derived from CDP-methylethanolamine, whereas in animals, it is a direct methylation product from phosphatidylethanolamine[PMID 438165]. 4) The forth pathway (depicted here) depends on two N-methylations with phospho-base phosphoethanolamine and phospho-N-methylethanolamine, followed by a downstream N-methylation on phosphatidyl-base phosphatidyl-N-dimethylethanolamine. Radio tracer experiments with crude cell extracts suggested such a pathway in carrot[PMID 16666464] and in olive[PMID 7998981].

Reaction steps:
1. S-adenosyl-L-methionine + O-phosphoethanolamine => H+ + S-adenosyl-L-homocysteine + N-methylethanolamine phosphate (EC 2.1.1.103; 2.1.1.103-RXN)
   enzyme: phosphoethanolamine N-methyltransferase, encoded by OMERI05G22040, OMERI06G25480, OMERI01G25290, OMERI01G32940, OMERI01G34160, OMERI05G12900
2. S-adenosyl-L-methionine + N-methylethanolamine phosphate => H+ + N-dimethylethanolamine phosphate + S-adenosyl-L-homocysteine (EC 2.1.1.103; RXN-5642)
   no enzyme is linked to this step in the database
3. H+ + N-dimethylethanolamine phosphate + CTP => CDP-N-dimethylethanolamine + diphosphate (EC 2.7.7; RXN4FS-3)
   no enzyme is linked to this step in the database
4. CDP-N-dimethylethanolamine + a 1,2-diacyl-sn-glycerol => a phosphatidyl-N-dimethylethanolamine + CMP + H+ (EC 2.7.8; RXN4FS-4)
   no enzyme is linked to this step in the database
5. S-adenosyl-L-methionine + a phosphatidyl-N-dimethylethanolamine => a phosphatidylcholine + S-adenosyl-L-homocysteine + H+ (EC 2.1.1.71; RXN4FS-2)
   no enzyme is linked to this step in the database

Genes (6): OMERI05G22040, OMERI06G25480, OMERI01G25290, OMERI01G32940, OMERI01G34160, OMERI05G12900
